Histidine biosynthesis in Zhaonella formicivorans K32

Genome GCF_004353525.1 (Clostridia); 10 of 11 orthologous groups present.

- PrsA, Phosphoribosylpyrophosphate synthetase (COG0462; EC 2.7.6.1): EYS13_RS14035 (WP_227763966.1, 315 aa)
  D-ribose 5-phosphate + ATP = 5-phospho-alpha-D-ribose 1-diphosphate + AMP + H(+)
- HisG, ATP phosphoribosyltransferase (COG0040; EC 2.4.2.17): EYS13_RS00270 (WP_227764833.1, 227 aa)
  1-(5-phospho-beta-D-ribosyl)-ATP + diphosphate = 5-phospho-alpha-D-ribose 1-diphosphate + ATP
- HisI2, Phosphoribosyl-ATP pyrophosphohydrolase (COG0140; EC 3.6.1.31): EYS13_RS00300 (WP_227764842.1, 220 aa)
  1-(5-phospho-beta-D-ribosyl)-ATP + H2O = 1-(5-phospho-beta-D-ribosyl)-5'-AMP + diphosphate + H(+)
- HisI1, Phosphoribosyl-AMP cyclohydrolase (COG0139; EC 3.5.4.19): EYS13_RS00300 (WP_227764842.1, 220 aa)
  1-(5-phospho-beta-D-ribosyl)-5'-AMP + H2O = 1-(5-phospho-beta-D-ribosyl)-5-[(5-phospho-beta-D-ribosylamino)methylideneamino]imidazole-4-carboxamide
- HisA, Phosphoribosylformimino-5-aminoimidazole carboxamide ribonucleotide (ProFAR) isomerase (COG0106; EC 5.3.1.16): EYS13_RS00290 (WP_227764838.1, 257 aa)
  1-(5-phospho-beta-D-ribosyl)-5-[(5-phospho-beta-D-ribosylamino)methylideneamino]imidazole-4-carboxamide = 5-[(5-phospho-1-deoxy-D-ribulos-1-ylimino)methylamino]-1-(5-phospho-beta-D-ribosyl)imidazole-4-carboxamide
- HisF, Imidazole glycerol-phosphate, synthase subunit (COG0107; EC 4.3.2.10): EYS13_RS00295 (WP_227764840.1, 252 aa)
  5-[(5-phospho-1-deoxy-D-ribulos-1-ylimino)methylamino]-1-(5-phospho-beta-D-ribosyl)imidazole-4-carboxamide + L-glutamine = D-erythro-1-(imidazol-4-yl)glycerol 3-phosphate + 5-amino-1-(5-phospho-beta-D-ribosyl)imidazole-4-carboxamide + L-glutamate + H(+)
- HisH, Imidazole glycerol-phosphate synthase, glutamine amidotransferase subunit (COG0118; EC 4.3.2.10): EYS13_RS00285 (WP_277998226.1, 204 aa)
  5-[(5-phospho-1-deoxy-D-ribulos-1-ylimino)methylamino]-1-(5-phospho-beta-D-ribosyl)imidazole-4-carboxamide + L-glutamine = D-erythro-1-(imidazol-4-yl)glycerol 3-phosphate + 5-amino-1-(5-phospho-beta-D-ribosyl)imidazole-4-carboxamide + L-glutamate + H(+)
- HisB2, Imidazole glycerol-phosphate dehydratase (COG0131; EC 4.2.1.19): EYS13_RS00280 (WP_227764836.1, 196 aa)
  D-erythro-1-(imidazol-4-yl)glycerol 3-phosphate = 3-(imidazol-4-yl)-2-oxopropyl phosphate + H2O
- HIS2, Histidinol phosphatase, PHP family (COG1387; EC 3.1.3.15): EYS13_RS02900 (WP_227765759.1, 577 aa), EYS13_RS06675 (WP_227767166.1, 253 aa), EYS13_RS09660 (WP_227762104.1, 249 aa), EYS13_RS10475 (WP_227762313.1, 244 aa), EYS13_RS10485 (WP_227762316.1, 251 aa)
  L-histidinol phosphate + H2O = L-histidinol + phosphate
- HisD, Histidinol dehydrogenase (COG0141; EC 1.1.1.23): EYS13_RS00275 (WP_227764834.1, 429 aa)
  L-histidinol + 2 NAD(+) + H2O = L-histidine + 2 NADH + 3 H(+)
Not found in this genome: HisB1/GmhB (COG0241)
